Terpenoid backbone biosynthesis in Aeromonas bestiarum
Subsystem of Aeromonas_bestiarum_S6_bc6__testmultiplegenomes_RAST_fbamodel_SEED_model (TheMEMOLab/SalmonMicrobialGenomeAtlas_SMGA), a genome-scale metabolic model of Aeromonas bestiarum. It holds 10 reactions and 7 genes.
The model file names no subsystems; reactions are grouped by the subsystem or pathway that their identifiers have in BiGG, VMH, KEGG or MetaCyc, so a group may be only a fragment of its pathway.

reaction | equation | compartment | EC | gene rule | PMID
1-Deoxy-D-xylulose-5-phosphate isomeroreductase | NADP + 2-C-methyl-D-erythritol4-phosphate ⇌ NADPH + H+ + 1-deoxy-D-xylulose5-phosphate | cytosol_0 | 1.1.1.267 | Aeromonas_bestiarum_S6_bc6__testmultiplegenomes.RAST.CDS.132 | -
1-hydroxy-2-methyl-2-(E)-butenyl 4-diphosphate reductase (dmpp) | NADH + H+ + 1-Hydroxy-2-methyl-2-butenyl 4-diphosphate → H2O + NAD + DMAPP | cytosol_0 | 1.17.1.2 | Aeromonas_bestiarum_S6_bc6__testmultiplegenomes.RAST.CDS.2947 | -
Dimethylallyl-diphosphate:isopentenyl-diphosphate | Isopentenyldiphosphate + DMAPP → PPi + Geranyldiphosphate + H+ | cytosol_0 | 2.5.1.1 | unknown gene | -
Geranyl-diphosphate:isopentenyl-diphosphate geranyltrans-transferase | Isopentenyldiphosphate + Geranyldiphosphate → PPi + H+ + Farnesyldiphosphate | cytosol_0 | 2.5.1.10 | Aeromonas_bestiarum_S6_bc6__testmultiplegenomes.RAST.CDS.2614 | -
2E 6E farnesyl diphosphate isopentenyl diphosphate farnesyltranstransferase adding 5 isopentenyl units | 5 Isopentenyldiphosphate + Farnesyldiphosphate → 5 PPi + 5 H+ + Farnesylfarnesylgeraniol | cytosol_0 | 2.5.1.90 | Aeromonas_bestiarum_S6_bc6__testmultiplegenomes.RAST.CDS.2694 | -
CTP: 2-C-Methyl-D-erythritol 4-phosphate cytidylyltransferase | CTP + 2-C-methyl-D-erythritol4-phosphate → PPi + 4--cytidine5-diphospho-2-C-methyl-D-erythritol | cytosol_0 | 2.7.7.60 | Aeromonas_bestiarum_S6_bc6__testmultiplegenomes.RAST.CDS.2798 | -
ATP 4 Cytidine 5 diphospho 2 C methyl D erythritol 2 phosphotransferase | ATP + 4--cytidine5-diphospho-2-C-methyl-D-erythritol → ADP + H+ + 2-phospho-4--cytidine5-diphospho-2-C-methyl-D-erythritol | cytosol_0 | 2.7.1.148 | Aeromonas_bestiarum_S6_bc6__testmultiplegenomes.RAST.CDS.2427 | -
2 Phospho 4 cytidine 5 diphospho 2 C methyl D erythritol CMP lyase cyclizing | 2-phospho-4--cytidine5-diphospho-2-C-methyl-D-erythritol ⇌ CMP + 2-C-methyl-D-erythritol2-4-cyclodiphosphate | cytosol_0 | 4.6.1.12 | Aeromonas_bestiarum_S6_bc6__testmultiplegenomes.RAST.CDS.2797 | -
isopentenyl-diphosphate:NAD(P)+ oxidoreductase | NADPH + H+ + 1-Hydroxy-2-methyl-2-butenyl 4-diphosphate → H2O + NADP + Isopentenyldiphosphate | cytosol_0 | 1.17.1.2 | Aeromonas_bestiarum_S6_bc6__testmultiplegenomes.RAST.CDS.2947 | -
2E 6E farnesyl diphosphate isopentenyl diphosphate cistransferase adding 8 isopentenyl units | 7 Isopentenyldiphosphate + trans,trans,cis-Geranylgeranyl diphosphate → Bactoprenyl diphosphate + 7 PPi + 7 H+ | cytosol_0 | 2.5.1.31 | unknown gene | -